Organism: Streptococcus equinus ATCC 700338. Proteins placed by automatic annotation (unreviewed entries).

Sub-pathway: (S)-dihydroorotate from bicarbonate
Step 1 of 3: carbamoyl-phosphate synthase (glutamine-hydrolyzing) (EC 6.3.5.5); glutaminase (EC 3.5.1.2). Genes: carA (HMPREF9319_1232, E0PEF9)
  hydrogencarbonate + L-glutamine + 2 ATP + H2O = carbamoyl phosphate + L-glutamate + 2 ADP + phosphate + 2 H(+) [RHEA:18633]
  L-glutamine + H2O = L-glutamate + NH4(+) [RHEA:15889]
Step 1 of 3: carbamoyl-phosphate synthase (glutamine-hydrolyzing) (EC 6.3.5.5); carbamoyl-phosphate synthase (ammonia) (EC 6.3.4.16). Genes: carB (HMPREF9319_1231, E0PEF8)
  hydrogencarbonate + L-glutamine + 2 ATP + H2O = carbamoyl phosphate + L-glutamate + 2 ADP + phosphate + 2 H(+) [RHEA:18633]
  hydrogencarbonate + NH4(+) + 2 ATP = carbamoyl phosphate + 2 ADP + phosphate + 2 H(+) [RHEA:18029]
Step 2 of 3: aspartate carbamoyltransferase (EC 2.1.3.2). Genes: pyrB (HMPREF9319_1233, E0PEG0)
  carbamoyl phosphate + L-aspartate = N-carbamoyl-L-aspartate + phosphate + H(+) [RHEA:20013]
Step 3 of 3: dihydroorotase (EC 3.5.2.3). Genes: pyrC (HMPREF9319_0836, E0PDB3)
  (S)-dihydroorotate + H2O = N-carbamoyl-L-aspartate + H(+) [RHEA:24296]

Sub-pathway: orotate from (S)-dihydroorotate (NAD(+) route)
Step 1 of 1: dihydroorotate dehydrogenase (NAD(+)) (EC 1.3.1.14). Genes: pyrDB (HMPREF9319_0829, E0PDA6)
  (S)-dihydroorotate + NAD(+) = orotate + NADH + H(+) [RHEA:13513]
  (S)-dihydroorotate + A = orotate + AH2 [RHEA:18073]

Sub-pathway: UMP from orotate
Step 1 of 2: orotate phosphoribosyltransferase (EC 2.4.2.10). Genes: pyrE (HMPREF9319_0832, E0PDA9)
  orotidine 5'-phosphate + diphosphate = orotate + 5-phospho-alpha-D-ribose 1-diphosphate [RHEA:10380]
Step 2 of 2: orotidine-5'-phosphate decarboxylase (EC 4.1.1.23). Genes: pyrF (HMPREF9319_0830, E0PDA7)
  orotidine 5'-phosphate + H(+) = UMP + CO2 [RHEA:11596]

Not placed at a step:
Member: dihydroorotate oxidase (fumarate) (EC 1.3.98.1). Genes: pyrDA (HMPREF9319_0491, E0PCB8)
  (S)-dihydroorotate + fumarate = orotate + succinate [RHEA:30059]
  (S)-dihydroorotate + A = orotate + AH2 [RHEA:18073]
Other members. Genes: pyrK (HMPREF9319_0828, E0PDA5)

Pathway: UMP biosynthesis via de novo pathway (pyrimidine metabolism) in Streptococcus equinus ATCC 700338.
